A KEGG organism pathway
Organism: Brevibacillus aydinogluensis (Prokaryotes > Bacteria > Bacilli > Brevibacillus)
Derived from the reference map by orthology, which does not show that the pathway is active here.
Only part of this genome's gene assignments is listed here.

Reactions:
  4-Hydroxy-2-oxopentanoate => Acetaldehyde. Acetaldehyde + Pyruvate <=> 4-Hydroxy-2-oxopentanoate (R00750, EC 4.1.3.39). Catalysed by 4-hydroxy 2-oxovalerate aldolase: dmpG (BSPP4475_07465).
  Acetaldehyde <=> Acetyl-CoA. Acetaldehyde + CoA + NAD+ <=> Acetyl-CoA + NADH + H+ (R00228, EC 1.2.1.10). Catalysed by acetaldehyde dehydrogenase: BSPP4475_07460.
  2-(1,2-Epoxy-1,2-dihydrophenyl)acetyl-CoA <=> 2-Oxepin-2(3H)-ylideneacetyl-CoA (R09837, EC 5.3.3.18). Catalysed by 2-(1,2-epoxy-1,2-dihydrophenyl)acetyl-CoA isomerase: BSPP4475_07020.
  3-Oxo-5,6-dehydrosuberyl-CoA => 5-Carboxy-2-pentenoyl-CoA. 3-Oxo-5,6-dehydrosuberyl-CoA + CoA <=> 5-Carboxy-2-pentenoyl-CoA + Acetyl-CoA (R09839, EC 2.3.1.223). Catalysed by 2-(1,2-epoxy-1,2-dihydrophenyl)acetyl-CoA isomerase: BSPP4475_07020.
  (3S)-3-Hydroxyadipyl-CoA => 3-Oxoadipyl-CoA. (3S)-3-Hydroxyadipyl-CoA + NAD+ <=> 3-Oxoadipyl-CoA + NADH + H+ (R06941, EC 1.1.1.157). Catalysed by 3-hydroxybutyryl-CoA dehydrogenase: BSPP4475_00920.
  Phenylpyruvate <=> L-Phenylalanine. L-Phenylalanine + 2-Oxoglutarate <=> Phenylpyruvate + L-Glutamate (R00694, EC 2.6.1.9). Catalysed by histidinol-phosphate aminotransferase: hisC (BSPP4475_10945).
  Phenylpyruvate => 2-Hydroxyphenylacetate. Phenylpyruvate + Oxygen <=> 2-Hydroxyphenylacetate + CO2 (R01372, EC 1.13.11.27). Catalysed by 4-hydroxyphenylpyruvate dioxygenase: hppD (BSPP4475_04675).
  D-Phenylalanine <=> Phenylpyruvate. D-Phenylalanine + 2-Oxoglutarate <=> Phenylpyruvate + D-Glutamate (R01582, EC 2.6.1.21). Catalysed by D-alanine transaminase: dat (BSPP4475_11840).
  L-Phenylalanine => L-Tyrosine. Tetrahydrobiopterin + L-Phenylalanine + Oxygen <=> Dihydrobiopterin + L-Tyrosine + H2O (R01795, EC 1.14.16.1). Catalysed by phenylalanine-4-hydroxylase: BSPP4475_09890.

This pathway is Phenylalanine metabolism - Brevibacillus aydinogluensis.
KEGG pathway bayd00360
Class: Metabolism > Amino acid metabolism
